(R)-mevalonate biosynthesis in Lathyrus oleraceus

Class: Metabolic intermediate biosynthesis. Proteins placed by automatic annotation (unreviewed entries).

Sub-pathway: (R)-mevalonate from acetyl-CoA
Step 3 of 3: hydroxymethylglutaryl-CoA reductase (NADPH) (EC 1.1.1.34). Genes: Q8W2E3
  (R)-mevalonate + 2 NADP(+) + CoA = (3S)-3-hydroxy-3-methylglutaryl-CoA + 2 NADPH + 2 H(+) [RHEA:15989]
